A KEGG organism pathway
Organism: Leishmania braziliensis (Eukaryotes > Protists > Euglenozoa > Kinetoplasts)
Projected from a reference pathway through KEGG orthologs, so not all of it need apply to this organism.

## Reaction sequence 1
(1) IMP => Xanthosine 5'-phosphate. IMP + NAD+ + H2O <=> Xanthosine 5'-phosphate + NADH + H+ (R01130, EC 1.1.1.205). Catalysed by IMP dehydrogenase: LBRM_19_1820.
(2) Xanthosine 5'-phosphate => GMP. ATP + Xanthosine 5'-phosphate + Ammonia <=> AMP + Diphosphate + GMP (R01230, EC 6.3.5.2). Catalysed by GMP synthase (glutamine-hydrolysing): LBRM_22_0110. Alternatively: ATP + Xanthosine 5'-phosphate + L-Glutamine + H2O <=> AMP + Diphosphate + GMP + L-Glutamate (R01231, EC 6.3.5.2). Catalysed by GMP synthase (glutamine-hydrolysing): LBRM_22_0110.
(3) GMP <=> GDP. ATP + GMP <=> ADP + GDP (R00332, EC 2.7.4.8). Catalysed by guanylate kinase: LBRM_33_1290, LBRM_35_2500.
(4) GDP <=> GTP. ATP + GDP <=> ADP + GTP (R00330, EC 2.7.4.6). Catalysed by nucleoside-diphosphate kinase: LBRM_20_2560, LBRM_32_3200, LBRM_32_3210, LBRM_34_3850.

## Reaction sequence 2
(1) IMP => N6-(1,2-Dicarboxyethyl)-AMP. GTP + IMP + L-Aspartate <=> GDP + Orthophosphate + N6-(1,2-Dicarboxyethyl)-AMP (R01135, EC 6.3.4.4). Catalysed by adenylosuccinate synthase: LBRM_13_0970.
(2) N6-(1,2-Dicarboxyethyl)-AMP => AMP. N6-(1,2-Dicarboxyethyl)-AMP <=> Fumarate + AMP (R01083, EC 4.3.2.2). Catalysed by adenylosuccinate lyase: LBRM_04_0500.
(3) AMP <=> ADP. ATP + AMP <=> 2 ADP (R00127, EC 2.7.4.3). Catalysed by adenylate kinase: LBRM_04_0960, LBRM_20_0050, LBRM_20_0060, LBRM_21_1450, LBRM_25_1960, LBRM_35_1480; adenylate kinase: LBRM_30_1840.
(4) ADP <=> ATP. ATP + NDP <=> ADP + Nucleoside triphosphate (R00331, EC 2.7.4.6). Catalysed by nucleoside-diphosphate kinase: LBRM_20_2560, LBRM_32_3200, LBRM_32_3210, LBRM_34_3850.

## Reaction sequence 3
(1) ADP => dADP. dADP + Thioredoxin disulfide + H2O <=> Thioredoxin + ADP (R02017, EC 1.17.4.1). Catalysed by ribonucleoside-diphosphate reductase subunit M1: LBRM_28_0960; ribonucleoside-diphosphate reductase subunit M2: LBRM_22_1170, LBRM_27_2230.
(2) dADP <=> dATP. ATP + dADP <=> ADP + dATP (R01137, EC 2.7.4.6). Catalysed by nucleoside-diphosphate kinase: LBRM_20_2560, LBRM_32_3200, LBRM_32_3210, LBRM_34_3850.
(3) New starting compound: GDP => dGDP. dGDP + Thioredoxin disulfide + H2O <=> GDP + Thioredoxin (R02019, EC 1.17.4.1). Catalysed by ribonucleoside-diphosphate reductase subunit M1: LBRM_28_0960; ribonucleoside-diphosphate reductase subunit M2: LBRM_22_1170, LBRM_27_2230.
(4) dGDP <=> dGTP. ATP + dGDP <=> ADP + dGTP (R01857, EC 2.7.4.6). Catalysed by nucleoside-diphosphate kinase: LBRM_20_2560, LBRM_32_3200, LBRM_32_3210, LBRM_34_3850.
(5) New starting compound: CDP => dCDP. dCDP + Thioredoxin disulfide + H2O <=> Thioredoxin + CDP (R02024, EC 1.17.4.1). Catalysed by ribonucleoside-diphosphate reductase subunit M1: LBRM_28_0960; ribonucleoside-diphosphate reductase subunit M2: LBRM_22_1170, LBRM_27_2230.
(6) dCDP => dCTP. ATP + dCDP <=> ADP + dCTP (R02326, EC 2.7.4.6). Catalysed by nucleoside-diphosphate kinase: LBRM_20_2560, LBRM_32_3200, LBRM_32_3210, LBRM_34_3850.
(7) New starting compound: UDP => dUDP. dUDP + Thioredoxin disulfide + H2O <=> Thioredoxin + UDP (R02018, EC 1.17.4.1). Catalysed by ribonucleoside-diphosphate reductase subunit M1: LBRM_28_0960; ribonucleoside-diphosphate reductase subunit M2: LBRM_22_1170, LBRM_27_2230.
(8) dUDP => dUTP. ATP + dUDP <=> ADP + dUTP (R02331, EC 2.7.4.6). Catalysed by nucleoside-diphosphate kinase: LBRM_20_2560, LBRM_32_3200, LBRM_32_3210, LBRM_34_3850.

## Further reactions
* 1-(5'-Phosphoribosyl)-5-amino-4-(N-succinocarboxamide)-imidazole <=> 1-(5'-Phosphoribosyl)-5-amino-4-imidazolecarboxamide. 1-(5'-Phosphoribosyl)-5-amino-4-(N-succinocarboxamide)-imidazole <=> Fumarate + 1-(5'-Phosphoribosyl)-5-amino-4-imidazolecarboxamide (R04559, EC 4.3.2.2). Catalysed by adenylosuccinate lyase: LBRM_04_0500.
* AMP => IMP. AMP + H2O <=> IMP + Ammonia (R00181, EC 3.5.4.6). Catalysed by AMP deaminase: LBRM_32_2780, LBRM_34_4760.
* Adenosine => Inosine. Adenosine + H2O <=> Inosine + Ammonia (R01560, EC 3.5.4.4). Catalysed by adenosine deaminase: AAH (LBRM_34_2090).
* Guanine => Xanthine. Guanine + H2O <=> Xanthine + Ammonia (R01676, EC 3.5.4.3). Catalysed by guanine deaminase: LBRM_29_0910.
* D-Ribose 5-phosphate => 5-Phospho-alpha-D-ribose 1-diphosphate. ATP + D-Ribose 5-phosphate <=> AMP + 5-Phospho-alpha-D-ribose 1-diphosphate (R01049, EC 2.7.6.1). Catalysed by ribose-phosphate pyrophosphokinase: LBRM_08_0540, LBRM_08_0900, LBRM_33_2210, LBRM_35_5650.
* 1-(5'-Phosphoribosyl)-5-amino-4-imidazolecarboxamide <=> 5-Amino-4-imidazolecarboxyamide. 1-(5'-Phosphoribosyl)-5-amino-4-imidazolecarboxamide + Diphosphate <=> 5-Amino-4-imidazolecarboxyamide + 5-Phospho-alpha-D-ribose 1-diphosphate (R04378, EC 2.4.2.7). Catalysed by adenine phosphoribosyltransferase: APRT (LBRM_26_0130).
* Hypoxanthine => IMP. IMP + Diphosphate <=> Hypoxanthine + 5-Phospho-alpha-D-ribose 1-diphosphate (R01132, EC 2.4.2.8). Catalysed by hypoxanthine phosphoribosyltransferase: HGPRT (LBRM_21_0990).
* dAMP <=> dADP. ATP + dAMP <=> ADP + dADP (R01547, EC 2.7.4.3). Catalysed by adenylate kinase: LBRM_04_0960, LBRM_20_0050, LBRM_20_0060, LBRM_21_1450, LBRM_25_1960, LBRM_35_1480; adenylate kinase: LBRM_30_1840.
* dAMP <=> Deoxyadenosine. dAMP + H2O <=> Deoxyadenosine + Orthophosphate (R02088, EC 3.1.3.89). Catalysed by 5'-deoxynucleotidase: LBRM_34_4100.
* Deoxyadenosine => Deoxyinosine. Deoxyadenosine + H2O <=> Deoxyinosine + Ammonia (R02556, EC 3.5.4.4). Catalysed by adenosine deaminase: AAH.
* AMP <=> Adenine. AMP + Diphosphate <=> Adenine + 5-Phospho-alpha-D-ribose 1-diphosphate (R00190, EC 2.4.2.7). Catalysed by adenine phosphoribosyltransferase: APRT.
* Inosine => Hypoxanthine. Inosine + H2O <=> Hypoxanthine + D-Ribose (R01770, EC 3.2.2.1, 3.2.2.2). Catalysed by purine nucleosidase: LBRM_29_2850; inosine/uridine nucleosidase: LBRM_18_1610.
* Adenosine <=> AMP. ATP + Adenosine <=> ADP + AMP (R00185, EC 2.7.1.20). Catalysed by adenosine kinase: LBRM_20_3180, LBRM_30_1010.
* Adenosine => Adenine. Adenosine + H2O <=> Adenine + D-Ribose (R01245, EC 3.2.2.1). Catalysed by purine nucleosidase: LBRM_29_2850.
* Xanthine => Xanthosine 5'-phosphate. Xanthosine 5'-phosphate + Diphosphate <=> Xanthine + 5-Phospho-alpha-D-ribose 1-diphosphate (R02142, EC 2.4.2.8). Catalysed by hypoxanthine phosphoribosyltransferase: HGPRT.
* Xanthosine => Xanthine. Xanthosine + H2O <=> Xanthine + D-Ribose (R02143, EC 3.2.2.1). Catalysed by purine nucleosidase: LBRM_29_2850.
* ATP => 3',5'-Cyclic AMP. ATP <=> 3',5'-Cyclic AMP + Diphosphate (R00089, EC 4.6.1.1). Catalysed by adenylate cyclase: LBRM_17_0010, LBRM_17_0100, LBRM_17_0110, LBRM_17_0120, RAC-B2 (LBRM_17_0130).
* 3',5'-Cyclic AMP => AMP. 3',5'-Cyclic AMP + H2O <=> AMP (R00191, EC 3.1.4.17, 3.1.4.53). Catalysed by 3',5'-cyclic-nucleotide phosphodiesterase: PDEA (LBRM_18_1190); cAMP-specific phosphodiesterase 4: LBRM_29_2740; cAMP-specific phosphodiesterase: LBRM_15_1250, LBRM_15_1480.
* GMP => IMP. IMP + Ammonia + NADP+ <=> GMP + NADPH + H+ (R01134, EC 1.7.1.7). Catalysed by GMP reductase: LBRM_17_0790.
* Guanosine => Guanine. Guanosine + H2O <=> Guanine + D-Ribose (R01677, EC 3.2.2.1). Catalysed by purine nucleosidase: LBRM_29_2850.
* Guanine => GMP. GMP + Diphosphate <=> Guanine + 5-Phospho-alpha-D-ribose 1-diphosphate (R01229, EC 2.4.2.8). Catalysed by hypoxanthine phosphoribosyltransferase: HGPRT.
* GDP => GMP. GDP + H2O <=> GMP + Orthophosphate (R00328, EC 3.6.1.6). Catalysed by ectonucleoside triphosphate diphosphohydrolase 5/6: LBRM_15_0030.
* dGTP => dGMP. dGTP + H2O <=> dGMP + Diphosphate (R01855, EC 3.6.1.-). Catalysed by XTP/dITP diphosphohydrolase: LBRM_35_4880.
* dGMP <=> Deoxyguanosine. dGMP + H2O <=> Deoxyguanosine + Orthophosphate (R01968, EC 3.1.3.89). Catalysed by 5'-deoxynucleotidase: LBRM_34_4100.
* dGMP <=> dGDP. ATP + dGMP <=> ADP + dGDP (R02090, EC 2.7.4.8). Catalysed by guanylate kinase: LBRM_33_1290, LBRM_35_2500.
* N6-Succino-2-amino-2'-deoxyadenylate => dZMP. N6-Succino-2-amino-2'-deoxyadenylate <=> dZMP + Fumarate (R12851, EC 4.3.2.2). Catalysed by adenylosuccinate lyase: LBRM_04_0500.
* dZMP => dZDP. dZMP + ATP <=> dZDP + ADP (R12852, EC 2.7.4.8). Catalysed by guanylate kinase: LBRM_33_1290, LBRM_35_2500.
* dZDP => dZTP. dZDP + ATP <=> dZTP + ADP (R12853, EC 2.7.4.6). Catalysed by nucleoside-diphosphate kinase: LBRM_20_2560, LBRM_32_3200, LBRM_32_3210, LBRM_34_3850.
* Guanosine 3'-diphosphate 5'-triphosphate <=> Guanosine 3',5'-bis(diphosphate). Guanosine 3'-diphosphate 5'-triphosphate + H2O <=> Guanosine 3',5'-bis(diphosphate) + Orthophosphate (R03409, EC 3.6.1.11). Catalysed by exopolyphosphatase: LBRM_01_0340.
* GTP => 3',5'-Cyclic GMP. GTP <=> 3',5'-Cyclic GMP + Diphosphate (R00434, EC 4.6.1.1). Catalysed by adenylate cyclase: LBRM_17_0010, LBRM_17_0100, LBRM_17_0110, LBRM_17_0120, RAC-B2.
* 3',5'-Cyclic GMP => GMP. 3',5'-Cyclic GMP + H2O <=> GMP (R01234, EC 3.1.4.17). Catalysed by 3',5'-cyclic-nucleotide phosphodiesterase: PDEA.
* IDP <=> ITP. ATP + IDP <=> ADP + ITP (R00722, EC 2.7.4.6). Catalysed by nucleoside-diphosphate kinase: LBRM_20_2560, LBRM_32_3200, LBRM_32_3210, LBRM_34_3850.
* ITP => IMP. ITP + H2O <=> IMP + Diphosphate (R00720, EC 3.6.1.66). Catalysed by XTP/dITP diphosphohydrolase: LBRM_35_4880.
* IDP => IMP. IDP + H2O <=> IMP + Orthophosphate (R00961, EC 3.6.1.6). Catalysed by ectonucleoside triphosphate diphosphohydrolase 5/6: LBRM_15_0030.
* alpha-D-Ribose 1-phosphate <=> D-Ribose 5-phosphate (R01057, EC 5.4.2.2). Catalysed by phosphoglucomutase: LBRM_20_3380, LBRM_21_0700.
* XTP => Xanthosine 5'-phosphate. XTP + H2O <=> Xanthosine 5'-phosphate + Diphosphate (R02720, EC 3.6.1.66). Catalysed by XTP/dITP diphosphohydrolase: LBRM_35_4880.
* dIDP <=> dITP. ATP + dIDP <=> ADP + dITP (R03530, EC 2.7.4.6). Catalysed by nucleoside-diphosphate kinase: LBRM_20_2560, LBRM_32_3200, LBRM_32_3210, LBRM_34_3850.
* dITP => 2'-Deoxyinosine 5'-phosphate. dITP + H2O <=> 2'-Deoxyinosine 5'-phosphate + Diphosphate (R03531, EC 3.6.1.66). Catalysed by XTP/dITP diphosphohydrolase: LBRM_35_4880.

## Compounds on the reference map, across all species
ATP; ADP; CO2; Ammonia; AMP; GDP; Glycine; DNA; GTP; RNA; Glyoxylate; 3'-Phosphoadenylyl sulfate; Adenosine 3',5'-bisphosphate; Sulfate; L-Glutamine; ITP; Urea; IDP; D-Ribose 5-phosphate; 5-Phospho-alpha-D-ribose 1-diphosphate; IMP; dATP; GMP; Adenine; Carbamoyl phosphate; dADP; Oxalate; Adenosine; Adenylyl sulfate; Guanine; Hypoxanthine; dGTP; HCO3-; Inosine; ADP-ribose; Deoxyguanosine; dAMP; dGDP; dGMP; Urate; Xanthine; Guanosine; Allantoate; Deoxyadenosine; 3',5'-Cyclic AMP; (S)-Ureidoglycolate; alpha-D-Ribose 1-phosphate; Xanthosine 5'-phosphate; XTP; Oxalureate; 3',5'-Cyclic GMP; Guanosine 3',5'-bis(diphosphate); P1,P4-Bis(5'-adenosyl)tetraphosphate; P1,P4-Bis(5'-guanosyl) tetraphosphate; dIDP; dITP; 3'-AMP; Oxamate; Xanthosine; (S)-Ureidoglycine; (R)(-)-Allantoin; (S)-Allantoin; 2',3'-Cyclic AMP; N-Formiminoglycine; 5-Phosphoribosylamine; Aminoimidazole ribotide; Adenosine tetraphosphate; Inosine 5'-tetraphosphate; N6-(1,2-Dicarboxyethyl)-AMP; 5'-Phosphoribosylglycinamide; 5-Amino-4-imidazolecarboxyamide; 5'-Phosphoribosyl-N-formylglycinamide; P1,P4-Bis(5'-xanthosyl) tetraphosphate; Guanosine 3'-diphosphate 5'-triphosphate; 2-(Formamido)-N1-(5'-phosphoribosyl)acetamidine; 1-(5'-Phosphoribosyl)-5-amino-4-imidazolecarboxamide; 1-(5'-Phosphoribosyl)-5-formamido-4-imidazolecarboxamide; 1-(5-Phospho-D-ribosyl)-5-amino-4-imidazolecarboxylate; 1-(5'-Phosphoribosyl)-5-amino-4-(N-succinocarboxamide)-imidazole; 5-Aminoimidazole; Deoxyinosine; Urate-3-ribonucleoside; 5-Ureido-4-imidazole carboxylate; 5-Amino-4-imidazole carboxylate; Acetyl adenylate; Guanosine 3'-phosphate; 2',3'-Cyclic GMP; Imidazolone; 2'-Deoxyinosine 5'-phosphate; P1,P3-Bis(5'-adenosyl) triphosphate; 5'-Benzoylphosphoadenosine; 5'-Butyrylphosphoinosine; 5-Hydroxyisourate; 5-Hydroxy-2-oxo-4-ureido-2,5-dihydro-1H-imidazole-5-carboxylate; 5-Carboxyamino-1-(5-phospho-D-ribosyl)imidazole; N6-Succino-2-amino-2'-deoxyadenylate; dZMP; dZDP; dZTP; 8-Hydroxyadenine; 2,8-Dihydroxyadenine

The pathway described above: Purine metabolism - Leishmania braziliensis
KEGG pathway lbz00230
Class: Metabolism > Nucleotide metabolism

## Modules complete in this genome
* Adenine ribonucleotide biosynthesis, IMP => ADP,ATP (M00049)
* Guanine ribonucleotide biosynthesis, IMP => GDP,GTP (M00050)
* Deoxyribonucleotide biosynthesis, ADP/GDP/CDP/UDP => dATP/dGTP/dCTP/dUTP (M00053)
* PRPP biosynthesis, ribose-5P => PRPP (M00005)

## Related pathways
* Pentose phosphate pathway; Arginine biosynthesis; Alanine, aspartate and glutamate metabolism; Glycine, serine and threonine metabolism; Histidine metabolism; Glyoxylate and dicarboxylate metabolism; Thiamine metabolism; Riboflavin metabolism; Folate biosynthesis
